guanosine deoxyribonucleotides de novo biosynthesis I

Organism: Malus domestica
Source: MdomesticaCyc enzyme list, placed on PMN pathways by enzyme name (computationally predicted pathway/genome database)

Reaction steps:
1. GDP + a reduced thioredoxin => dGDP + an oxidized thioredoxin + H2O (EC 1.17.4.1; GDPREDUCT-RXN)
   enzyme: ribonucleoside-diphosphate reductase, encoded by MD08G1130900, MD09G1010500, MD10G1115700, MD13G1182000, MD15G1339400, MD16G1182500, MD00G1139000, MD01G1010100
2. ATP + dGDP => ADP + dGTP (EC 2.7.4.6; DGDPKIN-RXN)
   no enzyme is linked to this step in the database

Genes (8): MD08G1130900, MD09G1010500, MD10G1115700, MD13G1182000, MD15G1339400, MD16G1182500, MD00G1139000, MD01G1010100

Identifier: PWY-7226
Pathway class: Guanosine Deoxyribonucleotide De Novo Biosynthesis
Part of: superpathway of purine nucleotides de novo biosynthesis I; superpathway of guanosine nucleotides de novo biosynthesis I
Linked pathways: GDP -> guanosine ribonucleotides de novo biosynthesis
Evidence in the reference record: experimental

Summary (from the reference record of this pathway):
Once the ribonucleoside GDP is formed (see guanosine ribonucleotides de novo biosynthesis), it can be reduced to the deoxy form dGDP by the enzyme ribonucleoside diphosphate reductase. This enzyme can only accept ribonucleoside diphosphates, and are inacative with the mono- or triphosphate forms. dGDP is phosphorylated to the DNA precursor dGTP by the broad-substrate range nucleoside diphosphate kinase. This pathway is universal, and is found in archaea, bacteria, plants, fungi and animals.
